A KEGG organism pathway
Organism: Phodopus roborovskii (desert hamster) (Eukaryotes > Animals > Mammals > Rodents)
Genes are placed on KEGG's reference pathway by orthology. The organism may not use every step.

Interactions and regulation (reference wiring, genes placed by orthology)
* Key: -> activation, -| inhibition, => induced expression, =| repressed expression, --- binding, -+- dissociation, ..> indirect effect, -/- lost interaction, ... state change.
* Cacna1g/Cacna1h/Cacna1i is linked to Trpc1/Trpc4/Trpc5 (relation type not given)
* Gabbr1/Gabbr2 is linked to Kcnj11 group (Kcnj11, Kcnj3, Kcnj6, Kcnj9, Kcnj5) (relation type not given)
* Estradiol-17beta is linked to Kiss1 (relation type not given)
* Kiss1 is linked to Kiss1r (relation type not given)
* Kiss1r is linked to Gna11/127229038 [GNAQ], Pik3r2 group (Pik3r2, Pik3r1, Pik3r3, Pik3cd, Pik3ca, Pik3cb) and Arrb2/Arrb1 (relation type not given)
* Gna11/127229038 [GNAQ] is linked to Plcb4 group (Plcb4, Plcb1, Plcb2, Plcb3) (relation type not given)
* Plcb4 group is linked to Diacylglycerol and D-myo-Inositol 1,4,5-trisphosphate (relation type not given)
* Diacylglycerol is linked to Prkca/Prkcb/Prkcg, Trpc1/Trpc4/Trpc5 and Kcnj11 group (relation type not given)
* Prkca/Prkcb/Prkcg is linked to Hras/Kras/Nras and Kcnn1 group (Kcnn1, Kcnn2, Kcnn3, Kcnn4) (relation type not given)
* Hras/Kras/Nras is linked to Raf1 (relation type not given)
* Raf1 is linked to Map2k1/Map2k2 (relation type not given)
* Map2k1/Map2k2 is linked to Mapk1/Mapk3/127216731 [ERK] (relation type not given)
* Mapk1/Mapk3/127216731 [ERK] is linked to Gnrh1 (relation type not given)
* D-myo-Inositol 1,4,5-trisphosphate is linked to Itpr1/Itpr2/Itpr3 (relation type not given)
* Itpr1/Itpr2/Itpr3 is linked to Calcium cation (relation type not given)
* Calcium cation is linked to Prkca/Prkcb/Prkcg (relation type not given)
* Arrb2/Arrb1 is linked to Mapk1/Mapk3/127216731 [ERK] (relation type not given)
* Pik3r2 group is linked to Akt3/Akt1/Akt2 (relation type not given)
* Akt3/Akt1/Akt2 is linked to Gnrh1 (relation type not given)
* Testosterone is linked to Kiss1 (relation type not given)
* Estradiol-17beta is linked to Esr2 and Gper1 (relation type not given)
* Esr2 is linked to Cacna1g, Cacna1h and Cacna1i (relation type not given)

Genes
* Pik3cd (127213428): phosphatidylinositol 4,5-bisphosphate 3-kinase catalytic subunit delta isoform [K00922; EC 2.7.1.153]
* Pik3ca (127223328): phosphatidylinositol 4,5-bisphosphate 3-kinase catalytic subunit alpha isoform isoform X1 [K00922; EC 2.7.1.153]
* Pik3cb (127238024): phosphatidylinositol 4,5-bisphosphate 3-kinase catalytic subunit beta isoform [K00922; EC 2.7.1.153]
* Pik3r2 (127217216): phosphatidylinositol 3-kinase regulatory subunit beta [K02649]
* Pik3r1 (127220972): phosphatidylinositol 3-kinase regulatory subunit alpha [K02649]
* Pik3r3 (127225197): phosphatidylinositol 3-kinase regulatory subunit gamma isoform X1 [K02649]
* Prkca (127218483): protein kinase C alpha type isoform X1 [K02677; EC 2.7.11.13]
* Hras (127228530): GTPase HRas [K02833]
* Gper1 (127237251): G-protein coupled estrogen receptor 1 [K04246]
* Raf1 (127236205): RAF proto-oncogene serine/threonine-protein kinase isoform X1 [K04366; EC 2.7.11.1]
* Map2k1 (127231875): dual specificity mitogen-activated protein kinase kinase 1 isoform X1 [K04368; EC 2.7.12.2]
* Map2k2 (127216563): dual specificity mitogen-activated protein kinase kinase 2 [K04369; EC 2.7.12.2]
* 127216731: mitogen-activated protein kinase 1 [K04371; EC 2.7.11.24]
* Mapk1 (127226948): mitogen-activated protein kinase 1 [K04371; EC 2.7.11.24]
* Mapk3 (127228340): mitogen-activated protein kinase 3 isoform X1 [K04371; EC 2.7.11.24]
* Arrb2 (127219017): beta-arrestin [K04439]
* Arrb1 (127227950): beta-arrestin [K04439]
* Akt3 (127223664): RAC-gamma serine/threonine-protein kinase isoform X1 [K04456; EC 2.7.11.1]
* Akt1 (127231187): RAC-alpha serine/threonine-protein kinase [K04456; EC 2.7.11.1]
* Akt2 (127239025): RAC-beta serine/threonine-protein kinase [K04456; EC 2.7.11.1]
* Gabbr1 (127224378): gamma-aminobutyric acid type B receptor subunit 1 isoform X1 [K04615]
* Gabbr2 (127224632): gamma-aminobutyric acid type B receptor subunit 2 [K04615]
* 127229038: guanine nucleotide-binding protein G(q) subunit alpha [K04634]
* Gna11 (127216566): guanine nucleotide-binding protein subunit alpha-11 [K04635]
* Cacna1c (127236163): voltage-dependent L-type calcium channel subunit alpha-1C isoform X1 [K04850]
* Cacna1d (127236838): voltage-dependent L-type calcium channel subunit alpha-1D isoform X1 [K04851]
* Cacna1f (127218370): voltage-dependent L-type calcium channel subunit alpha-1F [K04853]
* Cacna1g (127233635): voltage-dependent T-type calcium channel subunit alpha-1G isoform X1 [K04854]
* Cacna1h (127218748): voltage-dependent T-type calcium channel subunit alpha-1H [K04855]
* Cacna1i (127225818): voltage-dependent T-type calcium channel subunit alpha-1I [K04856]
* Cacna1s (127221312): voltage-dependent L-type calcium channel subunit alpha-1S [K04857]
* Kcnn1 (127217220): potassium intermediate/small conductance calcium-activated channel subfamily N member 1 [K04942]
* Kcnn2 (127234062): potassium intermediate/small conductance calcium-activated channel subfamily N member 2 [K04943]
* Kcnn3 (127232731): potassium intermediate/small conductance calcium-activated channel subfamily N member 3 [K04944]
* Kcnn4 (127238690): intermediate conductance calcium-activated potassium channel protein 4 [K04945]
* Hcn1 (127221170): hyperpolarization activated cyclic nucleotide-gated potassium channel 1 [K04954]
* Hcn2 (127216663): hyperpolarization activated cyclic nucleotide-gated potassium channel 2 [K04955]
* Hcn3 (127232791): hyperpolarization activated cyclic nucleotide-gated potassium channel 3 [K04956]
* Itpr1 (127236214): inositol 1,4,5-trisphosphate receptor type 1 isoform X1 [K04958]
* Itpr2 (127213143): inositol 1,4,5-trisphosphate receptor type 2 [K04959]
* Itpr3 (127224232): inositol 1,4,5-trisphosphate receptor type 3 isoform X1 [K04960]
* Trpc1 (127238403): transient receptor potential cation channel subfamily C member 1 [K04964]
* Trpc4 (127216326): transient receptor potential cation channel subfamily C member 4 [K04967]
* Trpc5 (127217997): transient receptor potential cation channel subfamily C member 5 [K04968]
* Kcnj3 (127222509): G protein-activated inward rectifier potassium channel 1 [K04997]
* Kcnj5 (127231511): G protein-activated inward rectifier potassium channel 4 [K04999]
* Kcnj6 (127227550): G protein-activated inward rectifier potassium channel 2 isoform X1 [K05000]
* Kcnj9 (127223613): G protein-activated inward rectifier potassium channel 3 [K05002]
* Kcnj11 (127213864): potassium inwardly-rectifying channel subfamily J member 11 [K05004]
* Gnrh1 (127230494): gonadotropin-releasing hormone [K05252]
* Plcb4 (127221390): 1-phosphatidylinositol 4,5-bisphosphate phosphodiesterase beta-4 isoform X1 [K05858; EC 3.1.4.11]
* Plcb1 (127221392): 1-phosphatidylinositol 4,5-bisphosphate phosphodiesterase beta-1 isoform X1 [K05858; EC 3.1.4.11]
* Plcb2 (127221647): 1-phosphatidylinositol 4,5-bisphosphate phosphodiesterase beta-2 [K05858; EC 3.1.4.11]
* Plcb3 (127228774): 1-phosphatidylinositol 4,5-bisphosphate phosphodiesterase beta-3 [K05858; EC 3.1.4.11]
* Spp1 (127232182): secreted phosphoprotein 1 [K06250]
* Kras (127213087): GTPase KRas isoform X1 [K07827]
* Nras (127233129): GTPase NRas [K07828]
* Kiss1r (127216520): LOW QUALITY PROTEIN: kiSS-1 receptor [K08374]
* Lhb (127213771): lutropin subunit beta [K08521]
* Cga (127224456): glycoprotein hormones alpha chain [K08522]
* Esr2 (127230703): estrogen receptor beta [K08551]
* Prkcb (127228289): protein kinase C beta type [K19662; EC 2.7.11.13]
* Prkcg (127238613): protein kinase C gamma type [K19663; EC 2.7.11.13]
* Kiss1 (127236430): metastasis-suppressor KiSS-1 [K23140]

Name of this pathway: GnRH secretion - Phodopus roborovskii (desert hamster)
KEGG pathway prob04929
Class: Organismal Systems > Endocrine system
